Methylerythritol phosphate pathway

Organism: Camelina sativa
Source: Plant Reactome R-CST-1119464; GO: isopentenyl diphosphate biosynthetic process, methylerythritol phosphate pathway (GO:0019288)

Inferred computationally, by protein orthology, from the curated rice pathway; names of forms and residue numbers follow that pathway's proteins.

Parent pathway: Cofactor biosyntheses

Steps, following the curated links (steps without a link are placed after those that make their inputs):

1. 1-deoxy-D-xylulose-5-phosphate synthase
Inputs: GA3P + PYR
Outputs: 1-deoxy-D-xylulose 5-phosphate + CO2
Location: plastid stroma
Enzyme or catalyst: 1-deoxy-D-xylulose-5-phosphate synthase, 1-deoxy-D-xylulose-5-phosphate synthase activity (EC 2.2.1.7)
Where:
  GA3P = D-glyceraldehyde 3-phosphate(2-)
  PYR = pyruvate
  1-deoxy-D-xylulose-5-phosphate synthase = any of Homologues of transketolase (LOC_OS05G33840.1), Homologues of transketolase (LOC_OS06G05100.1)
  Homologues of transketolase (LOC_OS05G33840.1) = any of Csa15g031920, LOC104723599, LOC104718467, Csa01g024610, LOC104718847, Csa19g029580
  Homologues of transketolase (LOC_OS06G05100.1) = any of Csa08g002500, LOC104735152, LOC104769361

2. 2-C-methyl-D-erythritol-4-phosphate+NADP+->1-deoxy-D-xylulose 5-phosphate+NADPH
Inputs: 1-deoxy-D-xylulose 5-phosphate + NADPH
Outputs: 2-C-methyl-D-erythritol-4-phosphate + NADP+
Location: plastid stroma
Enzyme or catalyst: Homologues of 1-deoxy-D-xylulose 5-phosphate reductoisomerase (LOC_OS01G01710.1), 1-deoxy-D-xylulose-5-phosphate reductoisomerase activity (EC 1.1.1.267)
Where:
  2-C-methyl-D-erythritol-4-phosphate = 2-C-methyl-D-erythritol 4-(dihydrogen phosphate)
  Homologues of 1-deoxy-D-xylulose 5-phosphate reductoisomerase (LOC_OS01G01710.1) = any of LOC104740429, LOC104726878, LOC104762412, LOC104762411, LOC104740436, Csa02g070810, LOC104740299, LOC104726881
Follows, from another pathway: 1-deoxy-D-xylulose-5-phosphate synthase (in Pyridoxal 5'-phosphate biosynthesis)
Followed by: step 3

3. 2-C-methyl-D-erythritol 4-phosphate cytidylyltransferase
Inputs: 2-C-methyl-D-erythritol-4-phosphate + CTP
Outputs: 4-(cytidine 5'-diphospho)-2-C-methyl-D-erythritol + PPi
Location: plastid stroma
Enzyme or catalyst: Homologues of 2-C-methyl-D-erythritol 4-phosphate cytidylyltransferase (LOC_OS01G66360.1), 2-C-methyl-D-erythritol 4-phosphate cytidylyltransferase activity (EC 2.7.7.60)
Where:
  4-(cytidine 5'-diphospho)-2-C-methyl-D-erythritol = 4-CDP-2-C-methyl-D-erythritol
  Homologues of 2-C-methyl-D-erythritol 4-phosphate cytidylyltransferase (LOC_OS01G66360.1) = any of Csa06g002630, LOC104710168, LOC104779591
Followed by: step 4

4. 4-(cytidine 5'-diphospho)-2-C-methyl-D-erythritol kinase
Inputs: 4-(cytidine 5'-diphospho)-2-C-methyl-D-erythritol + ATP
Outputs: 2-phospho-4-(cytidine 5'-diphospho)-2-C-methyl-D-erythritol + ADP
Location: plastid stroma
Enzyme or catalyst: Homologues of GHMP kinases ATP-binding protein (LOC_OS01G58790.1), 4-(cytidine 5'-diphospho)-2-C-methyl-D-erythritol kinase activity (EC 2.7.1.148)
Where:
  2-phospho-4-(cytidine 5'-diphospho)-2-C-methyl-D-erythritol = 4-CDP-2-C-methyl-D-erythritol 2-phosphate
  Homologues of GHMP kinases ATP-binding protein (LOC_OS01G58790.1) = any of Csa05g043260, Csa07g060490, LOC104752589
Followed by: step 5

5. 2-C-methyl-D-erythritol 2,4-cyclodiphosphate synthase
Inputs: 2-phospho-4-(cytidine 5'-diphospho)-2-C-methyl-D-erythritol
Outputs: 2-C-methyl-D-erythritol-2,4-cyclodiphosphate + cytidine 5'-monophosphate
Location: plastid stroma
Enzyme or catalyst: 2-C-methyl-D-erythritol 2,4-cyclodiphosphate synthase., 2-C-methyl-D-erythritol 2,4-cyclodiphosphate synthase activity (EC 4.6.1.12)
Where:
  2-C-methyl-D-erythritol-2,4-cyclodiphosphate = 2-C-methyl-D-erythritol 2,4-cyclic diphosphate
  2-C-methyl-D-erythritol 2,4-cyclodiphosphate synthase. = any of Homologues of 2-C-methyl-D-erythritol 2,4-cyclodiphosphate synthase (LOC_OS02G45660.1), Homologues of eukaryotic aspartyl protease domain containing protein (LOC_OS07G40260.1)
  Homologues of 2-C-methyl-D-erythritol 2,4-cyclodiphosphate synthase (LOC_OS02G45660.1) = any of LOC104753063, Csa07g065450, LOC104714751
  Homologues of eukaryotic aspartyl protease domain containing protein (LOC_OS07G40260.1) = any of LOC104771451, LOC104791235, LOC104711541, LOC104725162, LOC104780831, LOC104760645
Followed by: step 6

6. 1-hydroxy-2-methyl-2-(E)-butenyl 4-diphosphate+H2O+a protein disulfide->2-C-methyl-D-erythritol-2,4-cyclodiphosphate+a protein dithiol
Inputs: 2-C-methyl-D-erythritol-2,4-cyclodiphosphate + a protein dithiol
Outputs: 1-hydroxy-2-methyl-2-(E)-butenyl 4-diphosphate + a protein disulfide + H2O
Location: plastid stroma
Enzyme or catalyst: Homologues of hydroxymethylbutenyl 4-diphosphate synthase (LOC_OS02G39160.1), oxidoreductase activity, acting on CH or CH2 groups, disulfide as acceptor (EC 1.17.4)
Where:
  a protein dithiol = protein dithiol
  1-hydroxy-2-methyl-2-(E)-butenyl 4-diphosphate = (2E)-4-hydroxy-3-methylbut-2-en-1-yl diphosphate
  a protein disulfide = protein disulfide
  Homologues of hydroxymethylbutenyl 4-diphosphate synthase (LOC_OS02G39160.1) = any of LOC104762167, LOC104726648, LOC104738059

7. 1-hydroxy-2-methyl-2-(E)-butenyl 4-diphosphate+NAD(P)H+H+->delta3-isopentenyl-PP+NAD(P)++H2O
Inputs: 1-hydroxy-2-methyl-2-(E)-butenyl 4-diphosphate + NAD(P)H + H+
Outputs: IPPP + H2O + NAD(P)+
Location: plastid stroma
Enzyme or catalyst: Homologues of 4-hydroxy-3-methylbut-2-enyl diphosphate reductase (LOC_OS03G52170.1), 4-hydroxy-3-methylbut-2-enyl diphosphate reductase activity (EC 1.17.7.4)
Where:
  NAD(P)H = any of NADH, NADPH
  IPPP = isopentenyl diphosphate(3-)
  NAD(P)+ = any of NAD+, NADP+
  Homologues of 4-hydroxy-3-methylbut-2-enyl diphosphate reductase (LOC_OS03G52170.1) = any of LOC104729791, LOC104716708
Followed by: step 8
Leads on, in another pathway, to: isopentenyl-diphosphate delta-isomerase (in Mevalonate pathway)

8. Isopentenyl-diphosphate delta-isomerase
Inputs: IPPP
Outputs: DMAPP
Location: plastid stroma
Where:
  DMAPP = prenyl diphosphate
Follows, from another pathway: diphosphomevalonate decarboxylase (in Mevalonate pathway)

9. 1-hydroxy-2-methyl-2-(E)-butenyl 4-diphosphate+NAD(P)H+H+->dimethylallyl-PP+NAD(P)++H2O
Inputs: 1-hydroxy-2-methyl-2-(E)-butenyl 4-diphosphate + NAD(P)H + H+
Outputs: DMAPP + NAD(P)+ + H2O
Location: plastid stroma
Enzyme or catalyst: Homologues of 4-hydroxy-3-methylbut-2-enyl diphosphate reductase (LOC_OS03G52170.1), 4-hydroxy-3-methylbut-2-enyl diphosphate reductase activity (EC 1.17.7.4)

Participating genes (37): Csa01g024610, Csa02g070810, Csa05g043260, Csa06g002630, Csa07g060490, Csa07g065450, Csa08g002500, Csa15g031920, Csa19g029580, LOC104710168, LOC104711541, LOC104714751, LOC104716708, LOC104718467, LOC104718847, LOC104723599, LOC104725162, LOC104726648, LOC104726878, LOC104726881, LOC104729791, LOC104735152, LOC104738059, LOC104740299, LOC104740429, LOC104740436, LOC104752589, LOC104753063, LOC104760645, LOC104762167, LOC104762411, LOC104762412, LOC104769361, LOC104771451, LOC104779591, LOC104780831, LOC104791235